Starch and sucrose metabolism - Caldalkalibacillus thermarum
KEGG pathway cthu00500
Organism: Caldalkalibacillus thermarum (Prokaryotes > Bacteria > Bacilli > Caldalkalibacillus)
Derived from the reference map by orthology, which does not show that the pathway is active here.
Only part of this genome's gene assignments is listed here.
Class: Metabolism > Carbohydrate metabolism

Reactions
D-Glucose 1-phosphate <=> D-Glucose 6-phosphate (R08639, EC 5.4.2.2). Catalysed by phosphoglucomutase: HUR95_17110.
D-Glucose => D-Glucose 6-phosphate. ATP + D-Glucose <=> ADP + D-Glucose 6-phosphate (R00299, EC 2.7.1.2). Catalysed by glucokinase: HUR95_13535.
D-Glucose 6-phosphate <=> D-Fructose 6-phosphate (R00771, EC 5.3.1.9). Catalysed by glucose-6-phosphate isomerase: HUR95_06570.
alpha,alpha'-Trehalose 6-phosphate => D-Glucose + D-Glucose 6-phosphate. H2O + alpha,alpha'-Trehalose 6-phosphate <=> D-Glucose + D-Glucose 6-phosphate (R00837, EC 3.2.1.93). Catalysed by trehalose-6-phosphate hydrolase: treC (HUR95_04810).
alpha,alpha-Trehalose => alpha,alpha'-Trehalose 6-phosphate. alpha,alpha-Trehalose + Protein N(pi)-phospho-L-histidine <=> alpha,alpha'-Trehalose 6-phosphate + Protein histidine (R02780, EC 2.7.1.201). Catalysed by trehalose PTS system EIIBC or EIIBCA component: treP (HUR95_04805).
Maltose => D-Glucose. Maltose + H2O <=> 2 D-Glucose (R00028, EC 3.2.1.20). Catalysed by alpha-glucosidase: HUR95_07015.
Dextrin => D-Glucose. Dextrin + H2O <=> D-Glucose + Dextrin (R01791, EC 3.2.1.10). Catalysed by oligo-1,6-glucosidase: HUR95_05095, HUR95_16670.
Sucrose => D-Glucose + D-Fructose. Sucrose + H2O <=> D-Fructose + D-Glucose (R00801, EC 3.2.1.10, 3.2.1.20, 3.2.1.26). Catalysed by oligo-1,6-glucosidase: HUR95_05095, HUR95_16670; alpha-glucosidase: HUR95_07015; beta-fructofuranosidase: HUR95_01180.
D-Fructose => D-Fructose 6-phosphate. ATP + D-Fructose <=> ADP + D-Fructose 6-phosphate (R00760, EC 2.7.1.4). Catalysed by fructokinase: HUR95_01185.
Sucrose 6-phosphate => D-Fructose + D-Glucose 6-phosphate. Sucrose 6-phosphate + H2O <=> D-Fructose + D-Glucose 6-phosphate (R03921, EC 3.2.1.26). Catalysed by beta-fructofuranosidase: HUR95_01180.
Isomaltose => D-Glucose. Isomaltose + H2O <=> alpha-D-Glucose + D-Glucose (R01718, EC 3.2.1.10). Catalysed by oligo-1,6-glucosidase: HUR95_05095, HUR95_16670.
